Organism: Calamus simplicifolius
Source: MapMan bin assignment (PLAZA 5.0)

Chorismate mutase (4):
CALSI_Maker00005761, CALSI_Maker00014463, CALSI_Maker00026559, CALSI_Maker00045733

Arogenate dehydrogenase (3):
CALSI_Maker00003407, CALSI_Maker00010621, CALSI_Maker00041181

Arogenate dehydratase (21):
CALSI_Maker00012561, CALSI_Maker00006351, CALSI_Maker00007635, CALSI_Maker00043715, CALSI_Maker00012562, CALSI_Maker00021932, CALSI_Maker00045280, CALSI_Maker00010744, CALSI_Maker00049799, CALSI_Maker00012052, CALSI_Maker00045164, CALSI_Maker00028394, CALSI_Maker00005190, CALSI_Maker00005201, CALSI_Maker00030313, CALSI_Maker00044525, CALSI_Maker00042471, CALSI_Maker00045167, CALSI_Maker00006361, CALSI_Maker00002961, CALSI_Maker00016592

MapMan bin: Amino acid metabolism > biosynthesis > shikimate family > phenylalanine and tyrosine
Identifier: 4.1.5.2
Parent bin: Amino acid metabolism > biosynthesis > shikimate family
Child terms with annotated genes: Amino acid metabolism > biosynthesis > shikimate family > phenylalanine and tyrosine > chorismate mutase (4); Amino acid metabolism > biosynthesis > shikimate family > phenylalanine and tyrosine > arogenate dehydrogenase (ADH) (3); Amino acid metabolism > biosynthesis > shikimate family > phenylalanine and tyrosine > arogenate dehydratase (ADT) (21)
